Integración de vías metabólicas de CHO (PW183467)

Organism: Homo sapiens
Category: Metabolic

Proteins
Glucokinase (GCK, P35557)

Compounds and other labels in the diagram
1-Methylhistidine; Glucosa; Glucosa-6-fosfato; Glucosa 6-fosfato

Reactions among these elements
1. Glucosa <=> Glucosa 6-fosfato; enzyme: Glucokinase